A KEGG organism pathway
Organism: Chondromyces crocatus (Prokaryotes > Bacteria > Myxococcota > Chondromyces)
Projected from a reference pathway through KEGG orthologs, so not all of it need apply to this organism.

[Reaction sequence 1 (genes listed for only part of it)]
1. L-Glutamate => L-Glutamyl-tRNA(Glu). tRNA(Glu) + L-Glutamate + ATP <=> L-Glutamyl-tRNA(Glu) + Diphosphate + AMP (R05578, EC 6.1.1.17). Catalysed by glutamyl-tRNA synthetase: gltX (CMC5_014360).
2. L-Glutamyl-tRNA(Glu) => (S)-4-Amino-5-oxopentanoate. L-Glutamyl-tRNA(Glu) + NADPH + H+ <=> (S)-4-Amino-5-oxopentanoate + tRNA(Glu) + NADP+ (R04109, EC 1.2.1.70). Catalysed by glutamyl-tRNA reductase: hemA (CMC5_065780).
3. (S)-4-Amino-5-oxopentanoate => 5-Aminolevulinate. 5-Aminolevulinate <=> (S)-4-Amino-5-oxopentanoate (R02272, EC 5.4.3.8). Catalysed by glutamate-1-semialdehyde 2,1-aminomutase: hemL (CMC5_011930).
4. 5-Aminolevulinate => Porphobilinogen. 2 5-Aminolevulinate <=> Porphobilinogen + 2 H2O (R00036, EC 4.2.1.24). Catalysed by porphobilinogen synthase: hemB (CMC5_000220).
5. Porphobilinogen => Hydroxymethylbilane. 4 Porphobilinogen + H2O <=> Hydroxymethylbilane + 4 Ammonia (R00084, EC 2.5.1.61). Catalysed by hydroxymethylbilane synthase: hemC (CMC5_065770).
6. Hydroxymethylbilane => Uroporphyrinogen III. Hydroxymethylbilane <=> Uroporphyrinogen III + H2O (R03165, EC 4.2.1.75). Catalysed by uroporphyrinogen-III synthase: hemD (CMC5_072470); uroporphyrinogen III methyltransferase / synthase: cobA (CMC5_000180).
7. Uroporphyrinogen III => Coproporphyrinogen III. Uroporphyrinogen III <=> Coproporphyrinogen III + 4 CO2 (R03197, EC 4.1.1.37). Catalysed by uroporphyrinogen decarboxylase: hemE (CMC5_001030).
8. Coproporphyrinogen III => Protoporphyrinogen IX. Reaction R03220 or R06895. No gene is listed for this step.
9. Protoporphyrinogen IX => Protoporphyrin. Protoporphyrinogen IX + 3 Oxygen <=> Protoporphyrin + 3 Hydrogen peroxide (R03222, EC 1.3.3.4). Catalysed by protoporphyrinogen/coproporphyrinogen III oxidase: hemG (CMC5_001040). Alternatively: Protoporphyrinogen IX + 3 Acceptor <=> Protoporphyrin + 3 Reduced acceptor (R12605, EC 1.3.99.-). Catalysed by protoporphyrinogen IX oxidase: CMC5_072400.
10. Protoporphyrin => Heme. Protoporphyrin + Fe2+ <=> Heme + 2 H+ (R00310, EC 4.98.1.1). Catalysed by protoporphyrin/coproporphyrin ferrochelatase: CMC5_023780.

[Reaction sequence 2 (genes listed for only part of it)]
1. L-Glutamyl-tRNA(Glu) => (S)-4-Amino-5-oxopentanoate. Reaction R04109 (hemA), as in step 2 of reaction sequence 1.
2. (S)-4-Amino-5-oxopentanoate => 5-Aminolevulinate. Reaction R02272 (hemL), as in step 3 of reaction sequence 1.
3. 5-Aminolevulinate => Porphobilinogen. Reaction R00036 (hemB), as in step 4 of reaction sequence 1.
4. Porphobilinogen => Hydroxymethylbilane. Reaction R00084 (hemC), as in step 5 of reaction sequence 1.
5. Hydroxymethylbilane => Uroporphyrinogen III. Reaction R03165 (hemD, cobA), as in step 6 of reaction sequence 1.
6. Uroporphyrinogen III => Coproporphyrinogen III. Reaction R03197 (hemE), as in step 7 of reaction sequence 1.
7. Coproporphyrinogen III => Coproporphyrin III. Coproporphyrinogen III + 3 Oxygen <=> Coproporphyrin III + 3 Hydrogen peroxide (R04178, EC 1.3.3.15). Catalysed by protoporphyrinogen/coproporphyrinogen III oxidase: hemG.
8. Coproporphyrin III => Fe-coproporphyrin III. Fe-coproporphyrin III + 2 H+ <=> Coproporphyrin III + Fe2+ (R11329, EC 4.99.1.9). Catalysed by protoporphyrin/coproporphyrin ferrochelatase: CMC5_023780.
9. Fe-coproporphyrin III => Heme. Reaction R11522. No gene is listed for this step.

[Reaction sequence 3 (genes listed for only part of it)]
1. L-Glutamyl-tRNA(Glu) => (S)-4-Amino-5-oxopentanoate. Reaction R04109 (hemA), as in step 2 of reaction sequence 1.
2. (S)-4-Amino-5-oxopentanoate => 5-Aminolevulinate. Reaction R02272 (hemL), as in step 3 of reaction sequence 1.
3. 5-Aminolevulinate => Porphobilinogen. Reaction R00036 (hemB), as in step 4 of reaction sequence 1.
4. Porphobilinogen => Hydroxymethylbilane. Reaction R00084 (hemC), as in step 5 of reaction sequence 1.
5. Hydroxymethylbilane => Uroporphyrinogen III. Reaction R03165 (hemD, cobA), as in step 6 of reaction sequence 1.
6. Uroporphyrinogen III => Precorrin 2. 2 S-Adenosyl-L-methionine + Uroporphyrinogen III <=> 2 S-Adenosyl-L-homocysteine + Precorrin 2 (R03194, EC 2.1.1.107). Catalysed by uroporphyrinogen III methyltransferase / synthase: cobA.
7. Precorrin 2 => Sirohydrochlorin. Precorrin 2 + NAD+ <=> Sirohydrochlorin + NADH + H+ (R03947, EC 1.3.1.76). Catalysed by precorrin-2 dehydrogenase: CMC5_015270.
8. Sirohydrochlorin => Siroheme. Reaction R02864. No gene is listed for this step.

[Further reactions]
* Cob(II)yrinate a,c diamide => Adenosyl cobyrinate a,c diamide. 2 ATP + 2 Cob(II)yrinate a,c diamide + [Reduced NADPH---hemoprotein reductase] <=> 2 Triphosphate + 2 Adenosyl cobyrinate a,c diamide + [Oxidized NADPH---hemoprotein reductase] (R12184, EC 2.5.1.17). Catalysed by cob(I)alamin adenosyltransferase: cobO (CMC5_046500).
* Cob(I)yrinate a,c diamide => Adenosyl cobyrinate a,c diamide. Cob(I)yrinate a,c diamide + ATP <=> Adenosyl cobyrinate a,c diamide + Triphosphate (R05220, EC 2.5.1.17). Catalysed by cob(I)alamin adenosyltransferase: cobO.
* Uroporphyrinogen I => Coproporphyrinogen I. Uroporphyrinogen I <=> Coproporphyrinogen I + 4 CO2 (R04972, EC 4.1.1.37). Catalysed by uroporphyrinogen decarboxylase: hemE.
* Fe2+ => Fe3+. Oxygen + 4 Fe2+ + 4 H+ <=> 4 Fe3+ + 2 H2O (R00078, EC 1.16.3.1). Catalysed by bacterioferritin: bfr (CMC5_065520).
* Biliverdin => (3Z)-Phycocyanobilin. Biliverdin + 4 Reduced ferredoxin <=> (3Z)-Phycocyanobilin + 4 Oxidized ferredoxin (R05817, EC 1.3.7.5). Catalysed by phycocyanobilin:ferredoxin oxidoreductase: CMC5_010270.
* Heme => Heme O. Heme + H2O + trans,trans-Farnesyl diphosphate <=> Heme O + Diphosphate (R07411, EC 2.5.1.141). Catalysed by heme o synthase: cyoE (CMC5_058590).
* Heme O => Heme A. Heme O + H2O + 2 Acceptor <=> Heme A + 2 Reduced acceptor (R07412, EC 1.17.99.9). Catalysed by heme a synthase: CMC5_062180.
* Heme => Biliverdin-IX-delta + Fe2+. Heme + 3 Reduced acceptor + 3 Oxygen <=> Biliverdin-IX-delta + CO + Fe2+ + 3 Acceptor + 3 H2O (R11816, EC 1.14.99.58). Catalysed by heme oxygenase (biliverdin-IX-beta and delta-forming): pdxH (CMC5_075200).
* Heme => Biliverdin-IX-beta + Fe2+. Heme + 3 Reduced acceptor + 3 Oxygen <=> Biliverdin-IX-beta + CO + Fe2+ + 3 Acceptor + 3 H2O (R11817, EC 1.14.99.58). Catalysed by heme oxygenase (biliverdin-IX-beta and delta-forming): pdxH.
* Cob(I)alamin => Cobamide coenzyme. ATP + Cob(I)alamin <=> Triphosphate + Cobamide coenzyme (R01492, EC 2.5.1.17). Catalysed by cob(I)alamin adenosyltransferase: cobO.
* Cobinamide => Adenosyl cobinamide. ATP + Cobinamide <=> Triphosphate + Adenosyl cobinamide (R07268, EC 2.5.1.17). Catalysed by cob(I)alamin adenosyltransferase: cobO.

[Compounds on the reference map, across all species]
L-Glutamate; Heme; Glycine; L-Threonine; Cobamide coenzyme; 5-Aminolevulinate; Bilirubin; Biliverdin; Cytochrome c; Cob(II)alamin; Siroheme; Cob(I)alamin; Porphobilinogen; Aquacob(III)alamin; Hydroxymethylbilane; Uroporphyrinogen III; Protoporphyrinogen IX; Hemoglobin; Chlorophyllide; Protoporphyrin; Precorrin 2; Uroporphyrin III; 4,5-Dioxopentanoate; Cyanocobalamin; Protochlorophyllide; L-Glutamyl-tRNA(Glu); Transferrin[Fe(II)]2; Dimethylbenzimidazole; Transferrin[Fe(III)]2; (R)-1-Aminopropan-2-ol; Coproporphyrinogen III; Aminoimidazole ribotide; Magnesium protoporphyrin; (S)-4-Amino-5-oxopentanoate; D-1-Aminopropan-2-ol O-phosphate; Magnesium protoporphyrin monomethyl ester; N1-(5-Phospho-alpha-D-ribosyl)-5,6-dimethylbenzimidazole; Chlorophyll a; Chlorophyll b; Uroporphyrinogen I; Uroporphyrin I; Coproporphyrinogen I; Coproporphyrin I; Coproporphyrin III; Precorrin 3A; Cobyrinate; Cobinamide; alpha-Ribazole; Coenzyme F430; Sirohydrochlorin; Apoferritin; Apotransferrin; Oxyhemoglobin; Myoglobin; Cytochrome a; Catalase; Peroxidase; (3Z)-Phycocyanobilin; Bilirubin beta-diglucuronide; L-Urobilinogen; I-Urobilinogen; D-Urobilinogen; L-Urobilin; Urobilin; D-Urobilin; Pheophytin a; Bacteriopheophytin; (3Z)-Phycoerythrobilin; (3Z)-Phytochromobilin; Precorrin 6Y; Precorrin 6X; Hydrogenobyrinate; Precorrin 3B; Precorrin 4; Precorrin 8X; Precorrin 5; Hydrogenobyrinate a,c diamide; Cob(II)yrinate a,c diamide; Cob(I)yrinate a,c diamide; Adenosyl cobyrinate a,c diamide; Adenosyl cobyrinate hexaamide; Adenosyl cobinamide; Adenosyl cobinamide phosphate; Adenosine-GDP-cobinamide; Bacteriochlorophyll a; Bacteriochlorophyll b; Cobalt-sirohydrochlorin; Cobalt-precorrin 4; Cobalt-precorrin 6; Cobalt-dihydro-precorrin 6; Cobalt-precorrin 8; 15,16-Dihydrobiliverdin; 13(1)-Hydroxy-magnesium-protoporphyrin IX 13-monomethyl ester; 13(1)-Oxo-magnesium-protoporphyrin IX 13-monomethyl ester; Divinylprotochlorophyllide; Divinyl chlorophyllide a; Divinylchlorophyll a; Zn-Bacteriochlorophyll a; L-Threonine O-3-phosphate; Fe2+; Fe3+; Heme A; Heme O; Cobalt-precorrin 5A; Cobalt-precorrin 5B; Cobalt-precorrin 7; 7(1)-Hydroxychlorophyllide a; Chlorophyllide b; Cobalt-factor III; Pheophorbide a; Red chlorophyll catabolite; Pyropheophorbide a; Primary fluorescent chlorophyll catabolite; 7(1)-Hydroxychlorophyll a; 3-Vinylbacteriochlorophyllide a; 3-Hydroxyethylbacteriochlorophyllide a; 3-Hydroxyethylchlorophyllide a; Bacteriochlorophyllide a; Bacteriochlorophyllide b; 8-Ethyl-12-methyl-3-vinylbacteriochlorophyllide d; Bacteriochlorophyllide d; Bacteriochlorophyllide c; Bacteriochlorophyll d; Bacteriochlorophyll c; Ferritin; 5-Oxo-delta-bilirubin; Geranylgeranyl bacteriochlorophyllide a; Fe-coproporphyrin III; 8,12-Diethyl-3-vinylbacteriochlorophyllide d; 12-Ethyl-8-propyl-3-vinylbacteriochlorophyllide d; 12-Ethyl-8-isobutyl-3-vinylbacteriochlorophyllide d; 8-Ethyl-12-methylbacteriochlorophyllide d; 8,12-Diethylbacteriochlorophyllide d; 12-Ethyl-8-propylbacteriochlorophyllide d; 12-Ethyl-8-isobutylbacteriochlorophyllide d; Geranylgeranyl bacteriochlorophyllide b; Nickel-sirohydrochlorin; Nickel-sirohydrochlorin a,c-diamide; 15,17(3)-Seco-F430-17(3)-acid; Bacteriochlorophyllide e; Biliverdin-IX-delta; Biliverdin-IX-beta; 5-Hydroxybenzimidazole; 12,18-Didecarboxysiroheme; Dihydro-heme d1; Heme d1; 5-Methoxybenzimidazole; 5-Methoxy-6-methylbenzimidazole

Name of this pathway: Porphyrin metabolism - Chondromyces crocatus
KEGG pathway ccro00860
Class: Metabolism > Metabolism of cofactors and vitamins

Porphyrins are a group of chemical compounds with the backbone ring structure consisting of four linked pyrrole units. Metal complexes of porphyrins, as well as those of corrinoids with the one-carbon shorter ring structure, play important biological roles. They include iron-containing heme, magnesium-containing chlorophyll, nickel-containing coenzyme F430 and cobalt-containing cobamide (such as vitamin B12 coenzyme) as shown in this map.

[Related pathways]
* Purine metabolism; Alanine, aspartate and glutamate metabolism; Glycine, serine and threonine metabolism; Riboflavin metabolism
